Organism: Asparagus officinalis
Source: MapMan bin assignment (PLAZA 5.0)

Genes assigned to this bin (3):
- evm.TU.AsparagusV1_01.1314.V1.1
- evm.TU.AsparagusV1_04.1150.V1.1
- evm.TU.AsparagusV1_10.128.V1.1

MapMan bin: Cell cycle organisation > cytokinesis > cell-plate formation > cell-plate-SNARE assembly protein (SEC11/KEULE)
Identifier: 13.4.2.4
Parent bin: Cell cycle organisation > cytokinesis > cell-plate formation
